# Histidine metabolism - Cryptococcus bacillisporus
KEGG pathway cbas00340
Organism: Cryptococcus bacillisporus (Eukaryotes > Fungi > Basidiomycetes > Tremellomycetes)
Derived from the reference map by orthology, which does not show that the pathway is active here.
Class: Metabolism > Amino acid metabolism

Histidine biosynthesis, PRPP => histidine (module M00026, complete in this genome)
1) 5-Phospho-alpha-D-ribose 1-diphosphate <=> 1-(5-Phospho-D-ribosyl)-ATP. 1-(5-Phospho-D-ribosyl)-ATP + Diphosphate <=> ATP + 5-Phospho-alpha-D-ribose 1-diphosphate (R01071, EC 2.4.2.17). Catalysed by ATP phosphoribosyltransferase: I312_100518 (91980566).
2) 1-(5-Phospho-D-ribosyl)-ATP => Phosphoribosyl-AMP. 1-(5-Phospho-D-ribosyl)-ATP + H2O <=> Phosphoribosyl-AMP + Diphosphate (R04035, EC 3.6.1.31). Catalysed by phosphoribosyl-ATP pyrophosphohydrolase / phosphoribosyl-AMP cyclohydrolase / histidinol dehydrogenase: I312_103620 (91983665).
3) Phosphoribosyl-AMP => 5-(5-Phospho-D-ribosylaminoformimino)-1-(5-phosphoribosyl)-imidazole-4-carboxamide. Phosphoribosyl-AMP + H2O <=> 5-(5-Phospho-D-ribosylaminoformimino)-1-(5-phosphoribosyl)-imidazole-4-carboxamide (R04037, EC 3.5.4.19). Catalysed by phosphoribosyl-ATP pyrophosphohydrolase / phosphoribosyl-AMP cyclohydrolase / histidinol dehydrogenase: I312_103620.
4) 5-(5-Phospho-D-ribosylaminoformimino)-1-(5-phosphoribosyl)-imidazole-4-carboxamide <=> N-(5'-Phospho-D-1'-ribulosylformimino)-5-amino-1-(5''-phospho-D-ribosyl)-4-imidazolecarboxamide (R04640, EC 5.3.1.16). Catalysed by phosphoribosylformimino-5-aminoimidazole carboxamide ribotide isomerase: I312_102924 (91982970).
5) N-(5'-Phospho-D-1'-ribulosylformimino)-5-amino-1-(5''-phospho-D-ribosyl)-4-imidazolecarboxamide => D-erythro-1-(Imidazol-4-yl)glycerol 3-phosphate. N-(5'-Phospho-D-1'-ribulosylformimino)-5-amino-1-(5''-phospho-D-ribosyl)-4-imidazolecarboxamide + L-Glutamine <=> D-erythro-1-(Imidazol-4-yl)glycerol 3-phosphate + 1-(5'-Phosphoribosyl)-5-amino-4-imidazolecarboxamide + L-Glutamate (R04558, EC 4.3.2.10). Catalysed by imidazole glycerol-phosphate synthase: I312_100973 (91981021).
6) D-erythro-1-(Imidazol-4-yl)glycerol 3-phosphate => 3-(Imidazol-4-yl)-2-oxopropyl phosphate. Reaction R03457. No gene is listed for this step.
7) 3-(Imidazol-4-yl)-2-oxopropyl phosphate <=> L-Histidinol phosphate. L-Histidinol phosphate + 2-Oxoglutarate <=> 3-(Imidazol-4-yl)-2-oxopropyl phosphate + L-Glutamate (R03243, EC 2.6.1.9). Catalysed by histidinol-phosphate aminotransferase: I312_101351 (91981399).
8) L-Histidinol phosphate => L-Histidinol. L-Histidinol phosphate + H2O <=> L-Histidinol + Orthophosphate (R03013, EC 3.1.3.15). Catalysed by histidinol-phosphatase (PHP family): I312_102164 (91982212).
9) L-Histidinol => L-Histidinal. L-Histidinol + NAD+ <=> L-Histidinal + NADH + H+ (R03012, EC 1.1.1.23). Catalysed by phosphoribosyl-ATP pyrophosphohydrolase / phosphoribosyl-AMP cyclohydrolase / histidinol dehydrogenase: I312_103620.
10) L-Histidinal => L-Histidine. L-Histidinal + H2O + NAD+ <=> L-Histidine + NADH + H+ (R01163, EC 1.1.1.23). Catalysed by phosphoribosyl-ATP pyrophosphohydrolase / phosphoribosyl-AMP cyclohydrolase / histidinol dehydrogenase: I312_103620.

Ergothioneine biosynthesis, fungi, histidine => ergothioneine (module M01061, partly present)
1) L-Histidine => Hercynine. L-Histidine + 3 S-Adenosyl-L-methionine + H+ <=> Hercynine + 3 S-Adenosyl-L-homocysteine (R01169, EC 2.1.1.44). Catalysed by L-histidine Nalpha-methyltransferase / hercynylcysteine S-oxide synthase: I312_103481 (91983526).
2) Hercynine => S-(Hercyn-2-yl)-L-cysteine S-oxide. Hercynine + L-Cysteine + Oxygen <=> S-(Hercyn-2-yl)-L-cysteine S-oxide + H2O (R11014, EC 1.21.3.10). Catalysed by L-histidine Nalpha-methyltransferase / hercynylcysteine S-oxide synthase: I312_103481.
3) S-(Hercyn-2-yl)-L-cysteine S-oxide => Ergothioneine. Reaction R11023. No gene is listed for this step.

Further reactions
- Imidazole-4-acetaldehyde => Imidazole-4-acetate. Imidazole-4-acetaldehyde + NAD+ + H2O <=> Imidazole-4-acetate + NADH + H+ (R04065, EC 1.2.1.3). Catalysed by aldehyde dehydrogenase (NAD+): I312_100469 (91980517), I312_100664 (91980712), I312_104065 (91984110), I312_106401 (91986444); aldehyde dehydrogenase family 7 member A1: I312_100982 (91981030).
- N-Methylhistamine => Methylimidazole acetaldehyde. N-Methylhistamine + H2O + Oxygen <=> Methylimidazole acetaldehyde + Ammonia + Hydrogen peroxide (R04674, EC 1.4.3.4). Catalysed by monoamine oxidase: I312_100753 (91980801).
- Carnosine => beta-Alanyl-N(pi)-methyl-L-histidine. S-Adenosyl-L-methionine + Carnosine <=> S-Adenosyl-L-homocysteine + beta-Alanyl-N(pi)-methyl-L-histidine (R02144, EC 2.1.1.22). Catalysed by carnosine N-methyltransferase: I312_100978 (91981026).

Modules complete in this genome
- Histidine biosynthesis, PRPP => histidine (M00026)
